Biotin metabolism - Burkholderia pyrrocinia
KEGG pathway bpyr00780
Organism: Burkholderia pyrrocinia (Prokaryotes > Bacteria > Betaproteobacteria > Burkholderia)
The steps and any description are KEGG's general ones. This genome's genes are matched to them by orthology.
Class: Metabolism > Metabolism of cofactors and vitamins

Biotin (vitamin H or vitamin B7) is the essential cofactor of biotin-dependent carboxylases, such as pyruvate carboxylase and acetyl-CoA carboxylase. Mammals cannot synthesize biotin, while in bacteria, fungi, and plants it is synthesized from pimelate thioester through different pathways. In E. coli and many organisms, pimelate thioester is derived from malonyl-ACP. The pathway starts with the methylation to malonyl-ACP methyl ester, followed by the fatty acid chain elongation cycle to form pimeloyl-ACP methyl ester, which is then demethylated to form pimeloyl-ACP. Pimeloyl-ACP is converted to biotin through the final four steps in the biotin bicyclic ring assembly, which are conserved among biotin-producing organisms. In B. subtilis, biotin is derived from pimeloyl-ACP formed by oxidative cleavage of long-chain acyl-ACPs. Some bacteria synthesize biotin from pimeloyl-CoA derived from pimelate. Biotin is covalently attached to biotin-dependent carboxylase by biotin protein ligase, also known as holocarboxylase synthase in mammals, to form an active holocarboxylase. After degradation of the biotinylated carboxylase into biocytin, it is further degraded by biotinidase to release free biotin, which is recycled in holocarboxylase synthesis. Biotin is catabolized by beta-oxidation of the valeric acid side chain or oxidation of sulfur in the heterocyclic ring.

## Biotin biosynthesis, pimeloyl-ACP/CoA => biotin (module M00123, complete in this genome)
(1) Pimeloyl-[acyl-carrier protein] => 8-Amino-7-oxononanoate. Pimeloyl-[acyl-carrier protein] + L-Alanine <=> 8-Amino-7-oxononanoate + Acyl-carrier protein + CO2 (R10124, EC 2.3.1.47). Catalysed by 8-amino-7-oxononanoate synthase: ABD05_04715.
(2) New starting compound: Pimeloyl-CoA => 8-Amino-7-oxononanoate. Pimeloyl-CoA + L-Alanine <=> 8-Amino-7-oxononanoate + CoA + CO2 (R03210, EC 2.3.1.47). Catalysed by 8-amino-7-oxononanoate synthase: ABD05_04715.
(3) 8-Amino-7-oxononanoate => 7,8-Diaminononanoate. S-Adenosyl-L-methionine + 8-Amino-7-oxononanoate <=> S-Adenosyl-4-methylthio-2-oxobutanoate + 7,8-Diaminononanoate (R03231, EC 2.6.1.62). Catalysed by adenosylmethionine---8-amino-7-oxononanoate aminotransferase: ABD05_04710.
(4) 7,8-Diaminononanoate => Dethiobiotin. ATP + 7,8-Diaminononanoate + CO2 <=> ADP + Orthophosphate + Dethiobiotin (R03182, EC 6.3.3.3). Catalysed by dethiobiotin synthetase: ABD05_04720.
(5) Dethiobiotin => Biotin. Dethiobiotin + Sulfur donor + 2 S-Adenosyl-L-methionine + 2 e- + 2 H+ <=> Biotin + 2 L-Methionine + 2 5'-Deoxyadenosine (R01078, EC 2.8.1.6). Catalysed by biotin synthase: ABD05_04725.

## Pimeloyl-ACP biosynthesis, BioC-BioH pathway, malonyl-ACP => pimeloyl-ACP (module M00572, partly present)
(1) Malonyl-[acyl-carrier protein] => Malonyl-[acp] methyl ester. S-Adenosyl-L-methionine + Malonyl-[acyl-carrier protein] <=> S-Adenosyl-L-homocysteine + Malonyl-[acp] methyl ester (R09543, EC 2.1.1.197). Catalysed by malonyl-CoA O-methyltransferase: ABD05_04285.
(2) Malonyl-[acp] methyl ester => 3-Ketoglutaryl-[acp] methyl ester. Malonyl-[acp] methyl ester + Malonyl-[acyl-carrier protein] <=> 3-Ketoglutaryl-[acp] methyl ester + CO2 + Acyl-carrier protein (R10115, EC 2.3.1.179, 2.3.1.41). Catalysed by 3-oxoacyl-[acyl-carrier-protein] synthase I: ABD05_03865, ABD05_21280; 3-oxoacyl-[acyl-carrier-protein] synthase II: ABD05_11240.
(3) 3-Ketoglutaryl-[acp] methyl ester => 3-Hydroxyglutaryl-[acp] methyl ester. 3-Ketoglutaryl-[acp] methyl ester + NADPH + H+ <=> 3-Hydroxyglutaryl-[acp] methyl ester + NADP+ (R10116, EC 1.1.1.100). Catalysed by 3-oxoacyl-[acyl-carrier protein] reductase: ABD05_01495, ABD05_01920, fabG (ABD05_02120), ABD05_02450, ABD05_03825, fabG (ABD05_11230), ABD05_12905, ABD05_18670, ABD05_20510, ABD05_25720, ABD05_33130.
(4) 3-Hydroxyglutaryl-[acp] methyl ester => Enoylglutaryl-[acp] methyl ester. 3-Hydroxyglutaryl-[acp] methyl ester <=> Enoylglutaryl-[acp] methyl ester + H2O (R10117, EC 4.2.1.59). Catalysed by 3-hydroxyacyl-[acyl-carrier-protein] dehydratase: fabZ (ABD05_16235).
(5) Enoylglutaryl-[acp] methyl ester => Glutaryl-[acp] methyl ester. Enoylglutaryl-[acp] methyl ester + NADPH + H+ <=> Glutaryl-[acp] methyl ester + NADP+ (R10118, EC 1.3.1.10). Catalysed by enoyl-[acyl-carrier protein] reductase I: ABD05_25380.
(6) Glutaryl-[acp] methyl ester => 3-Ketopimeloyl-[acp] methyl ester. Glutaryl-[acp] methyl ester + Malonyl-[acyl-carrier protein] <=> 3-Ketopimeloyl-[acp] methyl ester + CO2 + Acyl-carrier protein (R10119, EC 2.3.1.179, 2.3.1.41). Catalysed by 3-oxoacyl-[acyl-carrier-protein] synthase I: ABD05_03865, ABD05_21280; 3-oxoacyl-[acyl-carrier-protein] synthase II: ABD05_11240.
(7) 3-Ketopimeloyl-[acp] methyl ester => 3-Hydroxypimeloyl-[acp] methyl ester. 3-Ketopimeloyl-[acp] methyl ester + NADPH + H+ <=> 3-Hydroxypimeloyl-[acp] methyl ester + NADP+ (R10120, EC 1.1.1.100). Catalysed by 3-oxoacyl-[acyl-carrier protein] reductase: ABD05_01495, ABD05_01920, fabG, ABD05_02450, ABD05_03825, ABD05_12905, ABD05_18670, ABD05_20510, ABD05_25720, ABD05_33130.
(8) 3-Hydroxypimeloyl-[acp] methyl ester => Enoylpimeloyl-[acp] methyl ester. 3-Hydroxypimeloyl-[acp] methyl ester <=> Enoylpimeloyl-[acp] methyl ester + H2O (R10121, EC 4.2.1.59). Catalysed by 3-hydroxyacyl-[acyl-carrier-protein] dehydratase: fabZ.
(9) Enoylpimeloyl-[acp] methyl ester => Pimeloyl-[acyl-carrier protein] methyl ester. Enoylpimeloyl-[acp] methyl ester + NADPH + H+ <=> Pimeloyl-[acyl-carrier protein] methyl ester + NADP+ (R10122, EC 1.3.1.10). Catalysed by enoyl-[acyl-carrier protein] reductase I: ABD05_25380.
(10) Pimeloyl-[acyl-carrier protein] methyl ester => Pimeloyl-[acyl-carrier protein]. Reaction R09725. No gene is listed for this step.

## Further reactions
  8-Amino-7-(carboxyamino)nonanoate => Dethiobiotin. 8-Amino-7-(carboxyamino)nonanoate + ATP <=> Dethiobiotin + ADP + Orthophosphate (R12934, EC 6.3.3.3). Catalysed by dethiobiotin synthetase: ABD05_04720.
  Biotin => Biotinyl-5'-AMP. ATP + Biotin <=> Diphosphate + Biotinyl-5'-AMP (R01074, EC 6.3.4.15). Catalysed by BirA family transcriptional regulator, biotin operon repressor / biotin---[acetyl-CoA-carboxylase] ligase: ABD05_04565.
  Biotinyl-5'-AMP => Holo-[carboxylase]. Biotinyl-5'-AMP + Apo-[carboxylase] <=> AMP + Holo-[carboxylase] (R05145, EC 6.3.4.15). Catalysed by BirA family transcriptional regulator, biotin operon repressor / biotin---[acetyl-CoA-carboxylase] ligase: ABD05_04565.

## Modules complete in this genome
  Biotin biosynthesis, pimeloyl-ACP/CoA => biotin (M00123)
